Organism: Setaria italica
Source: MapMan bin assignment (PLAZA 5.0)

4-hydroxyphenylpyruvate dioxygenase (3):
Seita.1G075300 Seita.9G070500 Seita.1G074800

Homogentisate phytyltransferase (2):
Seita.4G190800, Seita.4G198800

MPBQ-methyltransferase (1):
Seita.3G392700

Cyclase (1):
Seita.1G123800

Methyltransferase (1):
Seita.1G287200

Phytol kinase (4):
Seita.3G033200 Seita.5G369000 Seita.7G333700 Seita.8G019900

Phytyl-phosphate kinase (1):
Seita.5G304700

MapMan bin: Redox homeostasis > tocopherol biosynthesis
Identifier: 10.6
Parent bin: Redox homeostasis
Child terms with annotated genes: Redox homeostasis > tocopherol biosynthesis > 4-hydroxyphenylpyruvate dioxygenase (HPPD) (3); Redox homeostasis > tocopherol biosynthesis > homogentisate phytyltransferase (VTE2/HPT) (2); Redox homeostasis > tocopherol biosynthesis > MPBQ-methyltransferase (VTE3) (1); Redox homeostasis > tocopherol biosynthesis > tocopherol cyclase (VTE1/TC) (1); Redox homeostasis > tocopherol biosynthesis > gamma-tocopherol methyltransferase (VTE4/TMT) (1); Redox homeostasis > tocopherol biosynthesis > phytol kinase (VTE5) (4); Redox homeostasis > tocopherol biosynthesis > phytyl-phosphate kinase (VTE6) (1)
